Coenzyme A biosynthesis in Psychrobacter fozii

Class: Cofactor biosynthesis. Proteins placed by automatic annotation (unreviewed entries).

Sub-pathway: CoA from (R)-pantothenate
Step 1 of 5: pantothenate kinase (EC 2.7.1.33). Genes: coaX (DFP82_10194, A0A2V4V4B2)
  (R)-pantothenate + ATP = (R)-4'-phosphopantothenate + ADP + H(+) [RHEA:16373]
Step 3 of 5: phosphopantothenoylcysteine decarboxylase (EC 4.1.1.36); phosphopantothenate--cysteine ligase (CTP) (EC 6.3.2.5). Genes: coaBC (DFP82_11059, A0A2V4V6C3)
  N-[(R)-4-phosphopantothenoyl]-L-cysteine + H(+) = (R)-4'-phosphopantetheine + CO2 [RHEA:16793]
  (R)-4'-phosphopantothenate + L-cysteine + CTP = N-[(R)-4-phosphopantothenoyl]-L-cysteine + CMP + diphosphate + H(+) [RHEA:19397]
Step 4 of 5: pantetheine-phosphate adenylyltransferase (EC 2.7.7.3). Genes: coaD (DFP82_10176, A0A2V4UKP5)
  (R)-4'-phosphopantetheine + ATP + H(+) = 3'-dephospho-CoA + diphosphate [RHEA:19801]
Step 5 of 5: dephospho-CoA kinase (EC 2.7.1.24). Genes: coaE (DFP82_101442, A0A2V4UPZ1)
  3'-dephospho-CoA + ATP = ADP + CoA + H(+) [RHEA:18245]
